# Protein modification > phosphorylation > TKL protein kinase superfamily > protein kinase (LRK10-1-like)

Organism: Calamus simplicifolius
Source: MapMan bin assignment (PLAZA 5.0)

Genes assigned to this bin (9):
CALSI_Maker00006571, CALSI_Maker00018737, CALSI_Maker00040882, CALSI_Maker00037296, CALSI_Maker00010219, CALSI_Maker00028661, CALSI_Maker00003110, CALSI_Maker00024102, CALSI_Maker00022051

Identifier: 18.4.1.20
Parent bin: Protein modification > phosphorylation > TKL protein kinase superfamily
